Pathway: Efferocytosis - Hippoglossus hippoglossus (Atlantic halibut)
KEGG pathway hhip04148
Organism: Hippoglossus hippoglossus (Atlantic halibut) (Eukaryotes > Animals > Fishes > other Teleostei)
Genes are placed on KEGG's reference pathway by orthology. The organism may not use every step.
Class: Cellular Processes > Transport and catabolism

## Interactions and regulation (reference wiring, genes placed by orthology)
  Key: -> activation, -| inhibition, => induced expression, =| repressed expression, --- binding, -+- dissociation, ..> indirect effect, -/- lost interaction, ... state change.
  casp3a/117768955 [CASP3]/117768956 [CASP3] -> xkr9 group (xkr9, xkr6b, xkr7a, xkr7b, xkr6a, xkr4)
  casp3a/117768955 [CASP3]/117768956 [CASP3] -| atp8a2 group (atp8a2, atp8a1, atp11b, atp11c, atp11a, 117754543 [ATP11])
  xkr9 group --- bsg
  xkr9 group ... Phosphatidylserine
  Phosphatidylserine --- mfge8b/117755495 [MFGE8]; gas6; pros1; adgrb1a/117770583 [ADGRB1]; stab1/stab2
  mfge8b/117755495 [MFGE8] --- itgav
  itgav --- itgb3a/itgb5/117752371 [ITGB3]
  itgb3a/itgb5/117752371 [ITGB3] --- ptk2aa/117777069 [PTK2]
  ptk2aa/117777069 [PTK2] phosphorylates bcar1
  bcar1 --- crkl/crk/117774549 [CRK]
  crkl/crk/117774549 [CRK] -> dock1 (binding/association)
  dock1 -> 117752832 [RAC1]/117765705 [RAC1]
  117752832 [RAC1]/117765705 [RAC1] -> abca7 group (abca7, abca1b, 117751749 [ABCA1], 117769461 [ABCA1])
  gas6 --- mertka; 117772372 [AXL]; tyro3
  mertka -> mapk3/mapk1 (indirect effect)
  mapk3/mapk1 => ptgs2b; atp2a1l group (atp2a1l, atp2a1, atp2a2a, atp2a2b, atp2a3, si:dkey-28b4.8) (indirect effect)
  ptgs2b -> Prostaglandin E2 (indirect effect)
  Prostaglandin E2 -> ptger2b group (ptger2b, ptger2a, ptger4a, ptger4b, ptger4c, 117760271 [PTGER4])
  ptger2b group -> creb1b/117775898 [CREB1] (indirect effect)
  creb1b/117775898 [CREB1] => tgfb1a
  atp2a1l group -| camk2b1 group (camk2b1, camk2d2, camk2b2, camk2a, camk2g2, camk2d1, 117753018 [CAMK2]) (indirect effect)
  camk2b1 group phosphorylates mapk11 group (mapk11, mapk12b, mapk14b, mapk12a, mapk13, mapk14a, zgc:171775)
  mapk11 group phosphorylates mapkapk2a
  mapkapk2a ... alox5a (phosphorylation)
  117772372 [AXL] --- elmo1
  elmo1 --- dock1
  tyro3 --- elmo1
  pros1 --- mertka; tyro3
  adgrb1a/117770583 [ADGRB1] --- elmo1
  stab1/stab2 --- gulp1a/117765341 [GULP1]
  gulp1a/117765341 [GULP1] -> 117752832 [RAC1]/117765705 [RAC1]
  atp8a2 group --- cdc50c group (cdc50c, cdc50aa, tmem30b, 117758748 [TMEM30])
  atp8a2 group ... Phosphatidylserine
  ATP --- p2ry2.1/117773391 [P2RY6]/117773026 [P2RY12]
  UTP --- p2ry2.1/117773391 [P2RY6]/117773026 [P2RY12]
  Sphingosine 1-phosphate --- s1pr1
  s1pr1 -> nfatc2a group (nfatc2a, nfatc1, nfatc3a, nfatc4, 117761118 [NFATC2], 117777201 [NFATC1], 117763822 [NFATC3])
  nfatc2a group => hif1al group (hif1al, 117755590 [HIF1A], 117755591 [HIF1A], 117777187 [ARNT])
  hif1al group => epoa
  epoa --- epor
  epor -> jak2b/jak2a
  jak2b/jak2a phosphorylates mapk3/mapk1
  mapk3/mapk1 -> cebpb
  cebpb => pparg
  pparg --- rxraa/rxrbb
  pparg => mertka; gas6; mfge8b/117755495 [MFGE8]; cd36
  thbs1b/117755995 [THBS1] --- cd36
  cd36 -> map2k1/map2k2a (indirect effect)
  map2k1/map2k2a phosphorylates mapk3/mapk1
  ano6 group (ano6, ano3, ano5b, ano5a, ano11, ano7, 117757084 [ANO4]) ... Phosphatidylserine
  calr/calr3b/117760769 [CALR] --- lrp1ab/117761668 [LRP1]; c1qb/117762026 [C1QA]/117761987 [C1QG]
  c1qb/117762026 [C1QA]/117761987 [C1QG] --- lrp1ab/117761668 [LRP1]; scarf1
  lrp1ab/117761668 [LRP1] --- gulp1a/117765341 [GULP1]
  scarf1 --- gulp1a/117765341 [GULP1]
  pecam1/si:dkey-237i9.8 --- pecam1/si:dkey-237i9.8
  pecam1/si:dkey-237i9.8 -> ptpn6
  adam17a group (adam17a, adam17b, adam10a, adam9b, adam9a, si:ch1073-396h14.1, 117763808 [ADAM10]) -| mertka
  megf11/megf10/117779326 [MEGF10_11] --- c1qb/117762026 [C1QA]/117761987 [C1QG]; gulp1a/117765341 [GULP1]
  rab5ab group (rab5ab, rab5b, rab5c, 117770628 [RAB5A], 117754942 [RAB5B], 117753448 [RAB5C]) --- tgfbrap1 group (tgfbrap1, vps8, vps11, vps16, vps18, vps33a, si:ch211-266g18.9)
  S-Adenosyl-L-methionine -> dnmt3aa/117755954 [DNMT3]
  dnmt3aa/117755954 [DNMT3] -| dusp7 group (dusp7, dusp8a, dusp2, dusp5, dusp4, 117764779 [DUSP2S]) (indirect effect)
  dusp7 group -| mapk3/mapk1
  NAD+ -> sirt1
  sirt1 -> pbx1a/117759771 [PBX1]
  pbx1a/117759771 [PBX1] => il10
  slc66a1/117773368 [PQLC2] ... L-Arginine
  vps11 group (vps11, vps16, vps18, vps33a, vps39, vps41) --- 117761057 [RAB7A]/si:dkey-13a21.4/117761367 [RAB7A]
  lipf -> nr1h3; ppardb/pparg
  nr1h3 => abca7 group; tgfb1a
  pla2g15 -> ppardb/pparg

## Genes
  uqcrfs1 (117759433): cytochrome b-c1 complex subunit Rieske, mitochondrial [K00411; EC 7.1.1.8]
  117763568: cytochrome b-c1 complex subunit Rieske, mitochondrial-like [K00411; EC 7.1.1.8]
  alox5a (117775306): arachidonate 5-lipoxygenase [K00461; EC 1.13.11.34]
  lipf (117752449): gastric triacylglycerol lipase [K01052; EC 3.1.1.13]
  caspa (117772844): caspase a [K01370; EC 3.4.22.36]
  arg1 (117752423): arginase-1 [K01476; EC 3.5.3.1]
  arg2 (117755656): arginase-2, mitochondrial [K01476; EC 3.5.3.1]
  117756193: ornithine decarboxylase 1-like [K01581; EC 4.1.1.17]
  117756306: ornithine decarboxylase-like [K01581; EC 4.1.1.17]
  117768955: caspase-3-like [K02187; EC 3.4.22.56]
  117768956: caspase-3-like isoform X1 [K02187; EC 3.4.22.56]
  casp3a (117770486): caspase-3a [K02187; EC 3.4.22.56]
  117778883: pannexin 1 [K03443]
  pros1 (117752847): protein S [K03908]
  117762026: complement C1q subcomponent subunit A [K03986]
  c1qb (117761933): complement C1q subcomponent subunit B [K03987]
  117761987: complement C1q subcomponent subunit C [K03988]
  ptger2b (117758835): prostaglandin E receptor 2b subtype EP2 [K04259]
  ptger2a (117774775): prostaglandin E receptor 2a (subtype EP2) [K04259]
  117760271: prostaglandin E2 receptor EP4 subtype-like [K04261]
  ptger4a (117768534): prostaglandin E receptor 4 (subtype EP4) a [K04261]
  ptger4b (117772050): prostaglandin E receptor 4 (subtype EP4) b [K04261]
  ptger4c (117778147): prostaglandin E receptor 4 (subtype EP4) c [K04261]
  p2ry2.1 (117773007): P2Y purinoceptor 2 [K04269]
  117773391: P2Y purinoceptor 3 isoform X1 [K04272]
  s1pr1 (117759844): sphingosine 1-phosphate receptor 1 [K04288]
  117773026: P2Y purinoceptor 12-like [K04298]
  map2k1 (117763104): dual specificity mitogen-activated protein kinase kinase 1 isoform X1 [K04368; EC 2.7.12.2]
  map2k2a (117759678): dual specificity mitogen-activated protein kinase kinase 2a [K04369; EC 2.7.12.2]
  mapk3 (117766747): mitogen-activated protein kinase 3 [K04371; EC 2.7.11.24]
  mapk1 (117767997): mitogen-activated protein kinase 1 [K04371; EC 2.7.11.24]
  117752832: ras-related C3 botulinum toxin substrate 1-like [K04392]
  117765705: ras-related C3 botulinum toxin substrate 1 [K04392]
  casp7 (117752570): caspase-7 [K04397; EC 3.4.22.60]
  crkl (117771643): crk-like protein [K04438]
  crk (117772555): adapter molecule crk [K04438]
  117774549: C-crk adapter molecule crk [K04438]
  mapk11 (117757226): mitogen-activated protein kinase 11 [K04441; EC 2.7.11.24]
  mapk12b (117757227): mitogen-activated protein kinase 12b [K04441; EC 2.7.11.24]
  mapk14b (117761402): mitogen-activated protein kinase 14B [K04441; EC 2.7.11.24]
  mapk12a (117763532): mitogen-activated protein kinase 12 [K04441; EC 2.7.11.24]
  mapk13 (117764155): mitogen-activated protein kinase 13 [K04441; EC 2.7.11.24]
  mapk14a (117764159): mitogen-activated protein kinase 14A isoform X1 [K04441; EC 2.7.11.24]
  zgc:171775 (117764912): STKc_p38 domain-containing protein isoform X1 [K04441; EC 2.7.11.24]
  mapkapk2a (117762104): MAP kinase-activated protein kinase 2 [K04443; EC 2.7.11.1]
  nfatc1 (117770333): nuclear factor of activated T-cells, cytoplasmic 1 [K04446]
  117777201: nuclear factor of activated T-cells, cytoplasmic 1-like [K04446]
  jak2b (117768077): tyrosine-protein kinase JAK2 [K04447; EC 2.7.10.2]
  jak2a (117771564): tyrosine-protein kinase JAK2a [K04447; EC 2.7.10.2]
  dusp7 (117761147): dual specificity protein phosphatase 7 [K04459; EC 3.1.3.16, 3.1.3.48]
  dusp8a (117762627): dual specificity protein phosphatase 8a isoform X1 [K04459; EC 3.1.3.16, 3.1.3.48]
  117764779: dual specificity protein phosphatase 7-like [K04459; EC 3.1.3.16, 3.1.3.48]
  dusp2 (117768014): dual specificity protein phosphatase 2 [K04459; EC 3.1.3.16, 3.1.3.48]
  dusp5 (117769739): dual specificity protein phosphatase 5 [K04459; EC 3.1.3.16, 3.1.3.48]
  dusp4 (117771220): dual specificity protein phosphatase 4 isoform X1 [K04459; EC 3.1.3.16, 3.1.3.48]
  ppardb (117764172): peroxisome proliferator-activated receptor delta b [K04504]
  117753018: calcium/calmodulin-dependent protein kinase type II subunit gamma-like isoform X1 [K04515; EC 2.7.11.17]
  camk2b1 (117768514): calcium/calmodulin-dependent protein kinase (CaM kinase) II beta 1 isoform X1 [K04515; EC 2.7.11.17]
  camk2d2 (117770808): calcium/calmodulin-dependent protein kinase type II delta 2 chain isoform X1 [K04515; EC 2.7.11.17]
  camk2b2 (117771908): calcium/calmodulin-dependent protein kinase type II subunit beta isoform X1 [K04515; EC 2.7.11.17]
  camk2a (117774683): calcium/calmodulin-dependent protein kinase type II subunit alpha isoform X1 [K04515; EC 2.7.11.17]
  camk2g2 (117775463): calcium/calmodulin-dependent protein kinase type II subunit gamma isoform X1 [K04515; EC 2.7.11.17]
  camk2d1 (117779173): calcium/calmodulin-dependent protein kinase type II delta 1 chain isoform X1 [K04515; EC 2.7.11.17]
  117761668: low-density lipoprotein receptor-related protein 1 (alpha-2-macroglobulin receptor) [K04550]
  lrp1ab (117764991): low-density lipoprotein receptor-related protein 1 (alpha-2-macroglobulin receptor) [K04550]
  117770583: adhesion G protein-coupled receptor B1 [K04596]
  adgrb1a (117776716): adhesion G protein-coupled receptor B1 isoform X1 [K04596]
  117762181: sphingosine kinase 1-like [K04718; EC 2.7.1.91]
  117766735: sphingosine kinase 1 [K04718; EC 2.7.1.91]
  sphk2 (117776406): sphingosine kinase 2 [K04718; EC 2.7.1.91]
  epor (117766992): erythropoietin receptor [K05079]
  117772372: tyrosine-protein kinase receptor UFO [K05115; EC 2.7.10.1]
  tyro3 (117755737): tyrosine-protein kinase receptor TYRO3 [K05116; EC 2.7.10.1]
  mertka (117775658): tyrosine-protein kinase Mer [K05117; EC 2.7.10.1]
  epoa (117779349): erythropoietin [K05437]
  il10 (117762109): interleukin-10 isoform X1 [K05443]
  gas6 (117752860): growth arrest-specific 6 [K05464]
  117751749: phospholipid-transporting ATPase ABCA1-like isoform X1 [K05641]
  abca7 (117760445): phospholipid-transporting ATPase ABCA1 isoform X1 [K05641]
  abca1b (117769080): phospholipid-transporting ATPase ABCA1b isoform X1 [K05641]
  117769461: phospholipid-transporting ATPase ABCA1-like [K05641]
  ptpn6 (117776793): tyrosine-protein phosphatase non-receptor type 6 isoform X1 [K05697; EC 3.1.3.48]
  ptk2aa (117770382): protein tyrosine kinase 2aa isoform X1 [K05725; EC 2.7.10.2]
  117777069: focal adhesion kinase 1-like isoform X1 [K05725; EC 2.7.10.2]
  bcar1 (117762747): breast cancer anti-estrogen resistance protein 1 isoform X1 [K05726]
  atp2a1l (117752736): ATPase sarcoplasmic/endoplasmic reticulum Ca2+ transporting 1, like [K05853; EC 7.2.2.10]
  atp2a1 (117766723): sarcoplasmic/endoplasmic reticulum calcium ATPase 1 isoform X1 [K05853; EC 7.2.2.10]
  atp2a2a (117768193): sarcoplasmic/endoplasmic reticulum calcium ATPase 2 isoform X1 [K05853; EC 7.2.2.10]
  atp2a2b (117772072): sarcoplasmic/endoplasmic reticulum calcium ATPase 2b [K05853; EC 7.2.2.10]
  si:dkey-28b4.8 (117772156): sarcoplasmic/endoplasmic reticulum calcium ATPase 2 [K05853; EC 7.2.2.10]
  atp2a3 (117774088): sarcoplasmic/endoplasmic reticulum calcium ATPase 1 isoform X1 [K05853; EC 7.2.2.10]
  creb1b (117755063): cyclic AMP-responsive element-binding protein 1b [K05870]
  117775898: cyclic AMP-responsive element-binding protein 1-like isoform X1 [K05870]
  adam17a (117755872): disintegrin and metalloproteinase domain-containing protein 17a isoform X1 [K06059; EC 3.4.24.86]
  adam17b (117758776): LOW QUALITY PROTEIN: disintegrin and metalloproteinase domain-containing protein 17 [K06059; EC 3.4.24.86]
  pla2g15 (117763423): group XV phospholipase A2 [K06129; EC 3.1.1.5]
  cd36 (117757250): platelet glycoprotein 4 isoform X1 [K06259]
  pecam1 (117766100): platelet endothelial cell adhesion molecule [K06471]
  si:dkey-237i9.8 (117767975): platelet endothelial cell adhesion molecule isoform X1 [K06471]
  itgav (117754490): integrin alpha-V isoform X1 [K06487]
  117752371: integrin beta-3-like [K06493]
  itgb3a (117766453): integrin beta-3a [K06493]
  bsg (117759785): basigin isoform X1 [K06535]
  itgb5 (117755188): integrin beta-5 [K06588]
  adam10a (117756608): disintegrin and metalloproteinase domain-containing protein 10 [K06704; EC 3.4.24.81]
  si:ch1073-396h14.1 (117760656): disintegrin and metalloproteinase domain-containing protein 10 isoform X1 [K06704; EC 3.4.24.81]
  117763808: disintegrin and metalloproteinase domain-containing protein 10-like [K06704; EC 3.4.24.81]
  adam9b (117753155): disintegrin and metalloproteinase domain-containing protein 9 [K06834; EC 3.4.24.-]
  adam9a (117768358): disintegrin and metalloproteinase domain-containing protein 9 [K06834; EC 3.4.24.-]
  ptpn11b (117765296): tyrosine-protein phosphatase non-receptor type 11b isoform X1 [K07293; EC 3.1.3.48]
  ptpn11a (117771786): tyrosine-protein phosphatase non-receptor type 11 isoform X1 [K07293; EC 3.1.3.48]
  slc2a1c (117755655): MFS transporter, SP family, solute carrier family 2 (facilitated glucose transporter), member 1 [K07299]
  slc2a1b (117761332): MFS transporter, SP family, solute carrier family 2 (facilitated glucose transporter), member 1 [K07299]
  117765137: MFS transporter, SP family, solute carrier family 2 (facilitated glucose transporter), member 1 [K07299]
  117768370: ras-related protein Rab-14-like [K07881]
  rab14l (117771274): RAB14, member RAS oncogene family, like [K07881]
  117770628: ras-related protein Rab-5A [K07887]
  rab5ab (117777113): RAB5A, member RAS oncogene family, b [K07887]
  117754942: ras-related protein Rab-42-like [K07888]
  rab5b (117755305): ras-related protein Rab-5B [K07888]
  117753448: ras-related protein Rab-5C-like [K07889]
  rab5c (117765902): ras-related protein Rab-5C [K07889]
  117761057: ras-related protein rab7-like [K07897; EC 3.6.5.2]
  si:dkey-13a21.4 (117761096): ras-related protein rab7 isoform X1 [K07897; EC 3.6.5.2]
  117761367: ras-related protein rab7 [K07897; EC 3.6.5.2]
  calr (117760739): calreticulin [K08057]
  117760769: calreticulin [K08057]
  calr3b (117778191): calreticulin 3b [K08057]
  slc16a1a (117761061): monocarboxylate transporter 1a [K08179]
  117764755: monocarboxylate transporter 1-like [K08179]
  117755590: hypoxia-inducible factor 1-alpha-like isoform X1 [K08268]
  117755591: hypoxia-inducible factor 1-alpha-like isoform X1 [K08268]
  hif1al (117773295): hypoxia inducible factor 1 subunit alpha, like isoform X1 [K08268]
  gpr132b (117758750): probable G-protein coupled receptor 132b [K08426]
  si:dkey-165a24.9 (117779073): G-protein coupled receptor 4 [K08426]
  rxraa (117771473): retinoic acid receptor RXR-alpha-A isoform X1 [K08524]
  rxrbb (117776700): retinoic acid receptor RXR-beta-B isoform X1 [K08524]
  pparg (117760900): peroxisome proliferator-activated receptor gamma [K08530]
  nr1h3 (117759195): oxysterols receptor LXR-alpha [K08536]
  117753323: carnitine O-palmitoyltransferase 1, liver isoform-like isoform X1 [K08765; EC 2.3.1.21]
  cpt1b (117763159): carnitine O-palmitoyltransferase 1, muscle isoform [K08765; EC 2.3.1.21]
  cpt1ab (117763792): carnitine O-palmitoyltransferase 1, liver isoform isoform X1 [K08765; EC 2.3.1.21]
  cpt1cb (117766167): carnitine O-palmitoyltransferase 1, liver isoform [K08765; EC 2.3.1.21]
  117777187: LOW QUALITY PROTEIN: aryl hydrocarbon receptor nuclear translocator-like [K09097]
  117759771: pre-B-cell leukemia transcription factor 1-like isoform X1 [K09355]
  pbx1a (117778802): pre-B-cell leukemia homeobox 1a isoform X1 [K09355]
  cebpb (117764113): LOW QUALITY PROTEIN: CCAAT\/enhancer-binding protein beta [K10048]
  ch25h (117753470): LOW QUALITY PROTEIN: cholesterol 25-hydroxylase-like protein [K10223; EC 1.14.99.38]
  ch25hl1.1 (117762572): cholesterol 25-hydroxylase-like protein 1, member 1 [K10223; EC 1.14.99.38]
  ch25hl1.2 (117762574): LOW QUALITY PROTEIN: cholesterol 25-hydroxylase-like protein 1, member 2 [K10223; EC 1.14.99.38]
  ch25hl3 (117768407): cholesterol 25-hydroxylase-like protein [K10223; EC 1.14.99.38]
  ch25hl2 (117771696): cholesterol 25-hydroxylase-like protein 2 [K10223; EC 1.14.99.38]
  sirt1 (117775685): NAD-dependent protein deacetylase sirtuin-1 isoform X1 [K11411; EC 2.3.1.286]
  ptgs2b (117760688): prostaglandin G/H synthase 2 [K11987; EC 1.14.99.1]
  elmo1 (117770458): engulfment and cell motility protein 1 [K12366]
  sgk1 (117757978): serine/threonine-protein kinase Sgk1 isoform X1 [K13302; EC 2.7.11.1]
  si:ch211-195b13.1 (117770584): STKc_SGK domain-containing protein isoform X1 [K13302; EC 2.7.11.1]
  sgk2b (117776559): serine/threonine-protein kinase Sgk2b isoform X1 [K13302; EC 2.7.11.1]
  tgfb1a (117772384): transforming growth factor, beta 1a isoform X1 [K13375]
  dock1 (117752559): dedicator of cytokinesis protein 1 isoform X1 [K13708]
  atp8a2 (117753784): phospholipid-transporting ATPase IB isoform X1 [K14802; EC 7.6.2.1]
  atp8a1 (117769743): phospholipid-transporting ATPase IA [K14802; EC 7.6.2.1]
  pla2g6 (117761897): 85/88 kDa calcium-independent phospholipase A2 [K16343; EC 3.1.1.4]
  117755995: thrombospondin-1-like [K16857]
  thbs1b (117758338): thrombospondin-1 [K16857]
  117755495: lactadherin-like isoform X1 [K17253]
  mfge8b (117763664): milk fat globule EGF and factor V/VIII domain containing b isoform X1 [K17253]
  117761118: nuclear factor of activated T-cells, cytoplasmic 2-like [K17332]
  nfatc2a (117764347): nuclear factor of activated T-cells, cytoplasmic 2 isoform X1 [K17332]
  nfatc3a (117759368): nuclear factor of activated T-cells, cytoplasmic 3 isoform X1 [K17333]
  117763822: nuclear factor of activated T-cells, cytoplasmic 3-like [K17333]
  nfatc4 (117778808): nuclear factor of activated T-cells, cytoplasmic 4 isoform X1 [K17334]
  117755954: DNA (cytosine-5)-methyltransferase 3A-like isoform X1 [K17398; EC 2.1.1.37]
  dnmt3aa (117758539): DNA (cytosine-5-)-methyltransferase 3 alpha a isoform X1 [K17398; EC 2.1.1.37]
  stab2 (117757287): stabilin-2 isoform X1 [K19013]
  stab1 (117760907): stabilin-1 isoform X1 [K19020]
  ano5b (117757575): anoctamin-5 [K19480]
  ano5a (117762595): anoctamin-5 [K19480]
  ano3 (117762593): anoctamin-3 [K19498]
  117757084: anoctamin-4 [K19499]
  ano6 (117757555): anoctamin-6 [K19500]
  ano11 (117764899): anoctamin-7 [K19501]
  ano7 (117772440): anoctamin-7 [K19501]
  si:ch211-266g18.9 (117755520): vacuolar protein sorting-associated protein 3 [K20177]
  tgfbrap1 (117758477): vacuolar protein sorting-associated protein 3 [K20177]
  vps8 (117775888): vacuolar protein sorting-associated protein 8 [K20178]
  vps11 (117774470): vacuolar protein sorting-associated protein 11 homolog [K20179]
  vps16 (117772815): vacuolar protein sorting-associated protein 16 homolog [K20180]
  vps18 (117758096): vacuolar protein sorting-associated protein 18 homolog [K20181]
  vps33a (117768493): vacuolar protein sorting-associated protein 33A [K20182]
  vps39 (117756415): vam6/Vps39-like protein isoform X1 [K20183]
  vps41 (117754134): vacuolar protein sorting-associated protein 41 homolog [K20184]
  gulp1a (117755197): PTB domain-containing engulfment adapter protein 1 [K23285]
  117765341: PTB domain-containing engulfment adapter protein 1 [K23285]
  slc66a1 (117764156): solute carrier family 66 (lysosomal lysine-arginine transporter), member 1 [K23678]
  117773368: solute carrier family 66 (lysosomal lysine-arginine transporter), member 1 [K23678]
  megf11 (117763493): multiple epidermal growth factor-like domains protein 11 isoform X1 [K24068]
  megf10 (117771881): multiple epidermal growth factor-like domains protein 10 [K24068]
  117779326: multiple epidermal growth factor-like domains protein 11 [K24068]
  scarf1 (117773401): scavenger receptor class F member 1 [K24318]
  xkr6b (117758181): XK-related protein 4/6/7 [K26811]
  xkr7a (117764248): XK-related protein 4/6/7 [K26811]
  xkr7b (117764537): XK-related protein 4/6/7 [K26811]
  xkr6a (117775371): XK-related protein 4/6/7 [K26811]
  xkr4 (117777769): XK-related protein 4/6/7 [K26811]
  xkr9 (117753973): XK-related protein 9 [K26814]
  117754543: probable phospholipid-transporting ATPase IH isoform X1 [K26934; EC 7.6.2.1]
  atp11b (117760501): probable phospholipid-transporting ATPase IF isoform X1 [K26934; EC 7.6.2.1]
  atp11c (117768876): phospholipid-transporting ATPase 11C isoform X1 [K26934; EC 7.6.2.1]
  atp11a (117772344): probable phospholipid-transporting ATPase IH isoform X1 [K26934; EC 7.6.2.1]
  cdc50c (117754616): cell cycle control protein 50 [K26935]
  cdc50aa (117755825): cell cycle control protein 50 [K26935]
  tmem30b (117756637): cell cycle control protein 50 [K26935]
  117758748: cell cycle control protein 50 [K26935]
